L-leucine biosynthesis in endosymbiont of Tevnia jerichonana (vent Tica)

Class: Amino-acid biosynthesis. Proteins placed by automatic annotation (unreviewed entries).

Sub-pathway: L-leucine from 3-methyl-2-oxobutanoate
Step 1 of 4: 2-isopropylmalate synthase (EC 2.3.3.13). Genes: leuA (TevJSym_am00790, G2FFN1)
  3-methyl-2-oxobutanoate + acetyl-CoA + H2O = (2S)-2-isopropylmalate + CoA + H(+) [RHEA:21524]
Step 2 of 4: 3-isopropylmalate dehydratase (EC 4.2.1.33). Genes: leuD (TevJSym_ar00170, G2FGN9), leuC (TevJSym_ar00180, G2FGP0)
  (2R,3S)-3-isopropylmalate = (2S)-2-isopropylmalate [RHEA:32287]
Step 3 of 4: 3-isopropylmalate dehydrogenase (EC 1.1.1.85). Genes: leuB (TevJSym_ar00160, G2FGN8)
  (2R,3S)-3-isopropylmalate + NAD(+) = 4-methyl-2-oxopentanoate + CO2 + NADH [RHEA:32271]
Step 4 of 4: branched-chain-amino-acid transaminase (EC 2.6.1.42). Genes: ilvE (TevJSym_bj00110, G2FJ39)
  L-valine + 2-oxoglutarate = 3-methyl-2-oxobutanoate + L-glutamate [RHEA:24813]
  L-leucine + 2-oxoglutarate = 4-methyl-2-oxopentanoate + L-glutamate [RHEA:18321]
  L-isoleucine + 2-oxoglutarate = (S)-3-methyl-2-oxopentanoate + L-glutamate [RHEA:24801]
